Complex: Predicted complex FOXK2-VEZF1
Organism: Homo sapiens
Complex Portal accession: CPX-24020

Components:
- FOXK2 (Forkhead box protein K2, UniProt Q01167)
- VEZF1 (Vascular endothelial zinc finger 1, UniProt Q14119)

hu.MAP: huMAP3_11409.1
Evidence: machine learning method evidence used in automatic assertion (ECO:0008004)